Valine, leucine and isoleucine degradation in Paraburkholderia megapolitana LMG 23650
Subsystem of EMBL GEMs Paraburkholderia megapolitana LMG 23650, a genome-scale metabolic model of Paraburkholderia megapolitana LMG 23650. It holds 5 reactions and 5 genes.
The model file names no subsystems; reactions are grouped by the subsystem or pathway that their identifiers have in BiGG, VMH, KEGG or MetaCyc, so a group may be only a fragment of its pathway.

reaction | equation | compartment | EC | gene rule | PMID
3-hydroxyacyl-CoA dehydratase (3-hydroxyisobutyryl-CoA) (mitochondria) | H2O + 2-Methylprop-2-enoyl-CoA → (S)-3-Hydroxyisobutyryl-CoA | cytosol | 4.2.1.17 | - | -
2 Methylprop 2 enoyl CoA  2 Methylbut 2 enoyl CoA | H2O + Trans-2-Methylbut-2-enoyl-CoA ⇌ (S)-3-Hydroxy-2-methylbutyryl-CoA | cytosol | 4.2.1.17 | WP_091006407.1 or WP_091010134.1 | -
3 hydroxyacyl CoA dehydrogenase  2 Methylacetoacetyl CoA | NAD+ + (S)-3-Hydroxy-2-methylbutyryl-CoA ⇌ H+ + NADH + 2-Methyl-3-acetoacetyl-CoA | cytosol | 1.1.1.35 | WP_091011029.1 | -
2-Methylacetyl-CoA thiolase | CoA + 2-Methyl-3-acetoacetyl-CoA → Acetyl-CoA + Propanoyl-CoA | cytosol | 2.3.1.9 | WP_091011030.1 or WP_091016486.1 | -
2-oxoisovalerate dehydrogenase (acylating; 3-methyl-2-oxopentanoate) | (S)-3-Methyl-2-oxopentanoate + CoA + NAD+ → CO2 + NADH + 2-Methylbutanoyl-CoA | cytosol | 1.2.1.25 | - | -

Genes: WP_091006407.1, WP_091010134.1, WP_091011029.1, WP_091011030.1, WP_091016486.1